Pyrimidine salvage in Salipiger abyssi JLT2014

Genome GCF_001975705.1 (Alphaproteobacteria); 8 of 11 orthologous groups present.

- Cdd, Cytidine deaminase (COG0295; EC 3.5.4.5): Ga0080574_RS07285 (WP_076696551.1, 130 aa)
  (1) cytidine + H2O + H(+) = uridine + NH4(+). (2) 2'-deoxycytidine + H2O + H(+) = 2'-deoxyuridine + NH4(+)
- SsnA, Cytosine deaminase (COG0402; EC 3.5.4.1): Ga0080574_RS05140 (WP_076695764.1, 481 aa), Ga0080574_RS13590 (WP_076700073.1, 429 aa), Ga0080574_RS23540 (WP_076705383.1, 427 aa), Ga0080574_RS23555 (WP_076705387.1, 444 aa)
  cytosine + H2O + H(+) = uracil + NH4(+)
- Upp, Uracil phosphoribosyltransferase (COG0035; EC 2.4.2.9): Ga0080574_RS07265 (WP_076696542.1, 210 aa)
  UMP + diphosphate = 5-phospho-alpha-D-ribose 1-diphosphate + uracil
- DeoA, Thymidine phosphorylase (COG0213; EC 2.4.2.4): Ga0080574_RS07280 (WP_198039832.1, 429 aa)
  thymidine + phosphate = 2-deoxy-alpha-D-ribose 1-phosphate + thymine
- NrdB, Ribonucleotide reductase beta subunit (COG0208; EC 1.17.4.1): Ga0080574_RS18785 (WP_076703218.1, 325 aa)
  a 2'-deoxyribonucleoside 5'-diphosphate + [thioredoxin]-disulfide + H2O = a ribonucleoside 5'-diphosphate + [thioredoxin]-dithiol
- NrdA, Ribonucleotide reductase alpha subunit (COG0209; EC 1.17.4.1): Ga0080574_RS16420 (WP_076702143.1, 761 aa), Ga0080574_RS18780 (WP_237219395.1, 693 aa), Ga0080574_RS21790 (WP_083716922.1, 1215 aa)
  a 2'-deoxyribonucleoside 5'-diphosphate + [thioredoxin]-disulfide + H2O = a ribonucleoside 5'-diphosphate + [thioredoxin]-dithiol
- Tdk, Thymidine kinase (COG1435; EC 2.7.1.21): Ga0080574_RS15125 (WP_076701162.1, 196 aa)
  thymidine + ATP = dTMP + ADP + H(+)
- URH1, Pyrimidine-specific ribonucleoside hydrolase (COG1957; EC 3.2.2.8): Ga0080574_RS12670 (WP_076699645.1, 293 aa), Ga0080574_RS20165 (WP_076703702.1, 312 aa)
  a pyrimidine ribonucleoside + H2O = a pyrimidine nucleobase + D-ribose
Not found in this genome: PyrR (COG2065), Udk (COG0572), Udp (COG2820)
